Organism: Kytococcus aerolatus. Proteins placed by automatic annotation (unreviewed entries).

Sub-pathway: L-alanine and anthranilate from L-kynurenine
Step 1 of 1: kynureninase (EC 3.7.1.3). Genes: SAMN05445756_1108 (A0A212TEH1)
  L-kynurenine + H2O = anthranilate + L-alanine + H(+) [RHEA:16813]
  3-hydroxy-L-kynurenine + H2O = 3-hydroxyanthranilate + L-alanine + H(+) [RHEA:25143]

Pathway: L-kynurenine degradation (amino-acid degradation) in Kytococcus aerolatus.
